Organism: Anthoceros agrestis
Source: MapMan bin assignment (PLAZA 5.0)

Genes assigned to this bin (1):
- AagrBONN_evm.TU.Sc2ySwM_228.842

MapMan bin: Vesicle trafficking > post-Golgi trafficking > clathrin coated vesicle (CCV) machinery > AP-3 cargo adaptor complex > large subunit beta (AP3B)
Identifier: 22.3.1.4.2
Parent bin: Vesicle trafficking > post-Golgi trafficking > clathrin coated vesicle (CCV) machinery > AP-3 cargo adaptor complex
